Pathway: Selenocompound metabolism - Streptomyces glaucescens
KEGG pathway sgu00450
Organism: Streptomyces glaucescens (Prokaryotes > Bacteria > Actinomycetota > Streptomyces)
Genes are placed on KEGG's reference pathway by orthology. The organism may not use every step.
Class: Metabolism > Metabolism of other amino acids

## Reactions
* L-Selenocysteine => L-Alanine + Hydrogen selenide. L-Selenocysteine + Reduced acceptor <=> Hydrogen selenide + L-Alanine + Acceptor (R03599, EC 4.4.1.16). Catalysed by cysteine desulfurase / selenocysteine lyase: csd (SGLAU_08580).
* Selenate => Adenylyl selenate. ATP + Selenate <=> Diphosphate + Adenylyl selenate (R04929, EC 2.7.7.4). Catalysed by sulfate adenylyltransferase subunit 1: cysNC (SGLAU_26240); sulfate adenylyltransferase subunit 2: mmcV (SGLAU_26245).
* Se-Methyl-L-selenocysteine => Methaneselenol. Se-Methyl-L-selenocysteine + H2O <=> Pyruvate + Ammonia + Methaneselenol (R09366, EC 4.4.1.1). Catalysed by cystathionine gamma-lyase: cysA (SGLAU_16825).
* L-Selenocysteine => L-Selenocystathionine. O-Phosphorylhomoserine + L-Selenocysteine <=> L-Selenocystathionine + Orthophosphate (R04944, EC 2.5.1.48). Catalysed by cystathionine gamma-synthase: metB (SGLAU_21330).
* Selenohomocysteine => L-Selenomethionine. Selenohomocysteine + 5-Methyltetrahydropteroyltri-L-glutamate <=> L-Selenomethionine + Tetrahydropteroyltri-L-glutamate (R09365, EC 2.1.1.13). Catalysed by 5-methyltetrahydrofolate--homocysteine methyltransferase: metH (SGLAU_06860).
* L-Selenomethionine => Methaneselenol. L-Selenomethionine + H2O <=> Methaneselenol + Ammonia + 2-Oxobutanoate (R04770, EC 4.4.1.1, 4.4.1.11). Catalysed by cystathionine gamma-lyase: cysA; methionine-gamma-lyase: SGLAU_05140.
* L-Selenomethionine => Selenomethionyl-tRNA(Met). ATP + L-Selenomethionine + tRNA(Met) <=> AMP + Diphosphate + Selenomethionyl-tRNA(Met) (R04773, EC 6.1.1.10). Catalysed by methionyl-tRNA synthetase: metG (SGLAU_17700).
* L-Selenocysteine => L-Selenocystathionine. O-Succinyl-L-homoserine + L-Selenocysteine <=> L-Selenocystathionine + Succinate (R04946, EC 2.5.1.48). Catalysed by cystathionine gamma-synthase: metB.
* Selenite => Hydrogen selenide. Hydrogen selenide + 3 NADP+ + 3 H2O <=> Selenite + 3 NADPH + 5 H+ (R03596, EC 1.8.1.9). Catalysed by thioredoxin reductase (NADPH): trxB (SGLAU_16985), SGLAU_02660.
* Methylselenic acid => Methaneselenol. 2 NADPH + 2 H+ + Methylselenic acid <=> 2 NADP+ + 2 H2O + Methaneselenol (R09372, EC 1.8.1.9). Catalysed by thioredoxin reductase (NADPH): trxB, SGLAU_02660.
